# Steroid degradation - Skermania pinensis
KEGG pathway spin00984
Organism: Skermania pinensis (Prokaryotes > Bacteria > Actinomycetota > Skermania)
Projected from a reference pathway through KEGG orthologs, so not all of it need apply to this organism.
Class: Metabolism > Xenobiotics biodegradation and metabolism

[Reactions]
Cholesterol => Cholest-4-en-3-one. Cholesterol + Oxygen <=> Cholest-4-en-3-one + Hydrogen peroxide (R01459, EC 1.1.3.6). Catalysed by cholesterol oxidase: KV203_04400, KV203_07415, KV203_14480, KV203_15725.
Cholest-4-en-3-one => Delta4-Dafachronic acid. Cholest-4-en-3-one + 6 Reduced ferredoxin + 6 H+ + 3 Oxygen <=> Delta4-Dafachronic acid + 6 Oxidized ferredoxin + 4 H2O (R11357, EC 1.14.15.29). Catalysed by cholest-4-en-3-one 26-monooxygenase: KV203_10830, KV203_17190.
Androstenedione => Androsta-1,4-diene-3,17-dione. Androstenedione + Acceptor <=> Androsta-1,4-diene-3,17-dione + Reduced acceptor (R09884, EC 1.3.99.4). Catalysed by 3-oxosteroid 1-dehydrogenase: KV203_17400.
Androsta-1,4-diene-3,17-dione => 9alpha-Hydroxyandrosta-1,4-diene-3,17-dione. Androsta-1,4-diene-3,17-dione + 2 Reduced ferredoxin + 2 H+ + Oxygen <=> 9alpha-Hydroxyandrosta-1,4-diene-3,17-dione + 2 Oxidized ferredoxin + H2O (R09860, EC 1.14.15.30). Catalysed by 3-ketosteroid 9alpha-monooxygenase subunit A: KV203_13540, KV203_17355; 3-ketosteroid 9alpha-monooxygenase subunit B: KV203_03665.
3-Hydroxy-9,10-secoandrosta-1,3,5(10)-triene-9,17-dione => 3,4-Dihydroxy-9,10-secoandrosta-1,3,5(10)-triene-9,17-dione. 3-Hydroxy-9,10-secoandrosta-1,3,5(10)-triene-9,17-dione + Reduced FMN + Oxygen <=> 3,4-Dihydroxy-9,10-secoandrosta-1,3,5(10)-triene-9,17-dione + FMN + H2O (R09819, EC 1.14.14.12). Catalysed by 3-hydroxy-9,10-secoandrosta-1,3,5(10)-triene-9,17-dione monooxygenase: KV203_17350; 3-hydroxy-9,10-secoandrosta-1,3,5(10)-triene-9,17-dione monooxygenase reductase component: KV203_17335.
3,4-Dihydroxy-9,10-secoandrosta-1,3,5(10)-triene-9,17-dione => 3-Hydroxy-5,9,17-trioxo-4,5:9,10-disecoandrosta-1(10),2-dien-4-oate. 3,4-Dihydroxy-9,10-secoandrosta-1,3,5(10)-triene-9,17-dione + Oxygen <=> 3-Hydroxy-5,9,17-trioxo-4,5:9,10-disecoandrosta-1(10),2-dien-4-oate (R04597, EC 1.13.11.25). Catalysed by 3,4-dihydroxy-9,10-secoandrosta-1,3,5(10)-triene-9,17-dione 4,5-dioxygenase: KV203_17340.
3-Hydroxy-5,9,17-trioxo-4,5:9,10-disecoandrosta-1(10),2-dien-4-oate => 3-[(3aS,4S,7aS)-7a-Methyl-1,5-dioxo-octahydro-1H-inden-4-yl]propanoate. 3-Hydroxy-5,9,17-trioxo-4,5:9,10-disecoandrosta-1(10),2-dien-4-oate + H2O <=> 3-[(3aS,4S,7aS)-7a-Methyl-1,5-dioxo-octahydro-1H-inden-4-yl]propanoate + (2Z,4Z)-2-Hydroxyhexa-2,4-dienoate (R09883, EC 3.7.1.17). Catalysed by 4,5:9,10-diseco-3-hydroxy-5,9,17-trioxoandrosta-1(10),2-diene-4-oate hydrolase: KV203_17345, KV203_17540.
3-[(3aS,4S,7aS)-7a-Methyl-1,5-dioxo-octahydro-1H-inden-4-yl]propanoate => 3-[(3aS,4S,7aS)-7a-Methyl-1,5-dioxo-octahydro-1H-inden-4-yl]propanoyl-CoA. ATP + 3-[(3aS,4S,7aS)-7a-Methyl-1,5-dioxo-octahydro-1H-inden-4-yl]propanoate + CoA <=> AMP + Diphosphate + 3-[(3aS,4S,7aS)-7a-Methyl-1,5-dioxo-octahydro-1H-inden-4-yl]propanoyl-CoA (R10769, EC 6.2.1.41). Catalysed by HIP---CoA ligase: KV203_08665, KV203_17315.
5alpha-Androstane-3,17-dione => Androstenedione. 5alpha-Androstane-3,17-dione + Acceptor <=> Androstenedione + Reduced acceptor (R01834, EC 1.3.99.5). Catalysed by 3-oxo-5alpha-steroid 4-dehydrogenase: KV203_10735.
5-Androstene-3,17-dione <=> Androstenedione (R09955, EC 5.3.3.1). Catalysed by steroid Delta-isomerase: KV203_17185, KV203_19190.
